Pathway: Glyoxylate and dicarboxylate metabolism - Lawsonibacter asaccharolyticus
KEGG pathway lasa00630
Organism: Lawsonibacter asaccharolyticus (Prokaryotes > Bacteria > Clostridia > Lawsonibacter)
The steps and any description are KEGG's general ones. This genome's genes are matched to them by orthology.
Class: Metabolism > Carbohydrate metabolism

Reactions:
Acetyl-CoA => Acetoacetyl-CoA. 2 Acetyl-CoA <=> CoA + Acetoacetyl-CoA (R00238, EC 2.3.1.9). Catalysed by acetyl-CoA C-acetyltransferase: L9O85_00125, L9O85_02235, L9O85_11515.
Acetoacetyl-CoA => (R)-3-Hydroxybutanoyl-CoA. (R)-3-Hydroxybutanoyl-CoA + NADP+ <=> Acetoacetyl-CoA + NADPH + H+ (R01977, EC 1.1.1.36). Catalysed by acetoacetyl-CoA reductase: L9O85_12680.
2-Phosphoglycolate => Glycolate. 2-Phosphoglycolate + H2O <=> Glycolate + Orthophosphate (R01334, EC 3.1.3.18). Catalysed by phosphoglycolate phosphatase: L9O85_06545, L9O85_14275.
Glycine => L-Serine. 5,10-Methylenetetrahydrofolate + Glycine + H2O <=> Tetrahydrofolate + L-Serine (R00945, EC 2.1.2.1). Catalysed by glycine hydroxymethyltransferase: L9O85_08825.
L-Glutamate => L-Glutamine. ATP + L-Glutamate + Ammonia <=> ADP + Orthophosphate + L-Glutamine (R00253, EC 6.3.1.2). Catalysed by glutamine synthetase: L9O85_08445, glnA (L9O85_08450).
L-Glutamine + 2-Oxoglutarate => L-Glutamate. 2 L-Glutamate + 2 Oxidized ferredoxin <=> L-Glutamine + 2-Oxoglutarate + 2 Reduced ferredoxin + 2 H+ (R00021, EC 1.4.7.1). Catalysed by glutamate synthase (ferredoxin): gltB (L9O85_08735).
